Thymidylate biosynthesis in Thermus thermophilus HB8

Genome GCF_000091545.1 (Deinococcota); 3 of 7 orthologous groups present.

- Dcd, dCTP deaminase (COG0717; EC 3.5.4.13): TTH_RS00685 (WP_011174218.1, 181 aa)
  dCTP + H2O + H(+) = dUTP + NH4(+)
- ThyX, Thymidylate synthase, FAD-dependent (COG1351; EC 2.1.1.148): TTH_RS05580 (WP_011228435.1, 270 aa)
  dUMP + (6R)-5,10-methylene-5,6,7,8-tetrahydrofolate + NADPH + H(+) = dTMP + (6S)-5,6,7,8-tetrahydrofolate + NADP(+)
- Tmk, Thymidylate kinase (COG0125; EC 2.7.4.9): TTH_RS08135 (WP_011173647.1, 198 aa)
  dTMP + ATP = dTDP + ADP
Not found in this genome: NrdD (COG1328), Dut (COG0756), Dut2 (COG4508), ThyA (COG0207)
